Organism: Homo sapiens
Modification: phosphorylation
Evidence: text mining, prediction, high-throughput screens or automatic expansion of pathway diagrams; not curated as such by hand; the effect may be indirect

Proteins and sites reported downstream:
- CHEK2: Thr68 [REACH; PMID 15620706]

Upstream protein: RPA1
Protein name: Replication protein A 70 kDa DNA-binding subunit